# Solute transport > carrier-mediated transport > APC superfamily

Organism: Populus trichocarpa
Source: MapMan bin assignment (PLAZA 5.0)

Solute transport > carrier-mediated transport > APC superfamily > SulP family (19):
- LOC112327471 (sulfate transporter 1.2)
- LOC112328192 (sulfate transporter 2.1)
- LOC127905411 (probable sulfate transporter 3.5)
- LOC18100400 (probable sulfate transporter 3.5)
- LOC7457910 (sulfate transporter 4.1, chloroplastic)
- LOC7459780 (probable sulfate transporter 3.3)
- LOC7463199 (sulfate transporter 1.2)
- LOC7464700 (sulfate transporter 3.1)
- LOC7467502 (sulfate transporter 3.1)
- LOC7472973 (probable sulfate transporter 3.4)
- LOC7474175 (sulfate transporter 3.1)
- LOC7477099 (sulfate transporter 2.1-like)
- LOC7480685 (sulfate transporter 3.1)
- LOC7483509 (probable sulfate transporter 3.4)
- LOC7488404 (probable sulfate transporter 3.3)
- LOC7489597 (sulfate transporter 4.1, chloroplastic)
- LOC7495138 (low affinity sulfate transporter 3)
- LOC7495734 (molybdate transporter 1)
- LOC7495735 (molybdate transporter 1)

Solute transport > carrier-mediated transport > APC superfamily > metal cation transporter (NRAMP) (7):
- LOC18094263 (metal transporter Nramp6)
- LOC18096210 (metal transporter Nramp5)
- LOC18096211 (metal transporter Nramp5)
- LOC18101156 (metal transporter Nramp3)
- LOC18101157 (metal transporter Nramp3)
- LOC7460972 (Metal transporter Nramp7.2)
- LOC7472676 (metal transporter Nramp2)

Solute transport > carrier-mediated transport > APC superfamily > potassium cation transporter (HAK/KUP/KT) (26):
- LOC18094002 (potassium transporter 10)
- LOC18094003 (potassium transporter 11)
- LOC18094543 (potassium transporter 5)
- LOC18102064 (potassium transporter 1)
- LOC18104213 (potassium transporter 2)
- LOC18105571 (potassium transporter 25)
- LOC7455225 (potassium transporter 2)
- LOC7458207 (potassium transporter 3)
- LOC7459054 (putative potassium transporter 12)
- LOC7462448 (potassium transporter 4)
- LOC7462642 (probable potassium transporter 17)
- LOC7465509 (potassium transporter 10)
- LOC7465510 (potassium transporter 10)
- LOC7466311 (potassium transporter 4)
- LOC7470536 (potassium transporter 7)
- LOC7471450 (probable potassium transporter 17)
- LOC7471487 (potassium transporter 6)
- LOC7474234 (potassium transporter 6)
- LOC7480436 (probable potassium transporter 13)
- LOC7480787 (potassium transporter 7)
- LOC7482833 (potassium transporter 5)
- LOC7482835 (potassium transporter 5-like)
- LOC7485169 (potassium transporter 1)
- LOC7491314 (potassium transporter 5)
- LOC7497530 (probable potassium transporter 13)
- Potri.008G147300

Solute transport > carrier-mediated transport > APC superfamily > NCS-1 family (1):
- LOC18100106 (purine-uracil permease NCS1)

Solute transport > carrier-mediated transport > APC superfamily > NCS-2 family (18):
- LOC7488774 (adenine/guanine permease AZG1)
- LOC7455900 (nucleobase-ascorbate transporter 2)
- LOC18095173 (nucleobase-ascorbate transporter 4)
- LOC7470202 (nucleobase-ascorbate transporter 2)
- LOC7471480 (nucleobase-ascorbate transporter 7)
- LOC18096305 (nucleobase-ascorbate transporter 3)
- LOC7497322 (putative nucleobase-ascorbate transporter 10)
- LOC7463093 (adenine/guanine permease AZG2)
- LOC7495545 (nucleobase-ascorbate transporter 11)
- LOC7468521 (nucleobase-ascorbate transporter 1)
- LOC7459058 (nucleobase-ascorbate transporter 6)
- LOC7453754 (nucleobase-ascorbate transporter 6)
- LOC18104949 (nucleobase-ascorbate transporter 3)
- LOC18104212 (adenine/guanine permease AZG1)
- LOC18097985 (nucleobase-ascorbate transporter 12)
- LOC7478623 (nucleobase-ascorbate transporter 12)
- LOC18103772 (nucleobase-ascorbate transporter 6)
- LOC7469642 (nucleobase-ascorbate transporter 4)

Solute transport > carrier-mediated transport > APC superfamily > AAAP family (70):
- LOC18096040 (probable amino acid permease 7)
- LOC18096200 (amino acid permease 3)
- LOC18096680 (amino acid transporter AVT6E)
- LOC18097651 (amino acid transporter AVT6A)
- LOC18097924 (lysine histidine transporter-like 8)
- LOC18098156 (amino acid transporter AVT3B)
- LOC18099598 (amino acid permease 3)
- LOC18099815 (amino acid transporter AVT1A)
- LOC18100930 (amino acid permease 4)
- LOC18103552 (probable amino acid permease 7)
- LOC18103554 (probable amino acid permease 7)
- LOC18103557 (probable amino acid permease 7)
- LOC18104311 (amino acid permease 8)
- LOC18104312 (amino acid permease 4)
- LOC18104956 (lysine histidine transporter-like 8)
- LOC18107457 (amino acid transporter AVT6A)
- LOC7460035 (lysine histidine transporter 1)
- LOC7460939 (auxin transporter-like protein 3)
- LOC7461621 (amino acid transporter AVT1I)
- LOC7462015 (amino acid transporter AVT1H)
- LOC7462287 (amino acid permease 8)
- LOC7463103 (lysine histidine transporter 1)
- LOC7463447 (amino acid transporter AVT1C)
- LOC7464604 (amino acid transporter AVT6C)
- LOC7466059 (auxin transporter-like protein 2)
- LOC7466187 (amino acid transporter AVT1H)
- LOC7466449 (amino acid permease 3)
- LOC7466806 (lysine histidine transporter-like 8)
- LOC7466875 (amino acid permease 4)
- LOC7466911 (lysine histidine transporter-like 6)
- LOC7467100 (probable GABA transporter 2)
- LOC7467694 (lysine histidine transporter 1)
- LOC7467696 (lysine histidine transporter 1)
- LOC7467865 (amino acid permease 3)
- LOC7468814 (amino acid transporter AVT1D)
- LOC7469170 (amino acid permease 3)
- LOC7469921 (amino acid transporter ANT1)
- LOC7470387 (auxin transporter-like protein 5)
- LOC7470431 (lysine histidine transporter-like 8)
- LOC7471703 (probable amino acid permease 7)
- LOC7472125 (amino acid permease 3)
- LOC7472133 (auxin transporter-like protein 5)
- LOC7472622 (amino acid permease 6)
- LOC7472632 (amino acid transporter AVT6A)
- LOC7473026 (amino acid transporter AVT6E)
- LOC7474585 (lysine histidine transporter-like 8)
- LOC7474892 (amino acid transporter AVT3B)
- LOC7474930 (GABA transporter 1)
- LOC7474971 (lysine histidine transporter-like 8)
- LOC7478756 (amino acid permease 6)
- LOC7479837 (GABA transporter 1)
- LOC7480930 (lysine histidine transporter 2)
- LOC7482477 (amino acid transporter AVT1I)
- LOC7482478 (amino acid transporter AVT1I)
- LOC7487306 (auxin transporter-like protein 2)
- LOC7487999 (proline transporter 2)
- LOC7488012 (auxin transporter-like protein 1)
- LOC7488343 (lysine histidine transporter-like 6)
- LOC7490334 (auxin transporter-like protein 2)
- LOC7490352 (proline transporter 1)
- LOC7492131 (amino acid transporter AVT3C)
- LOC7492937 (amino acid transporter AVT1I)
- LOC7494902 (GABA transporter 1)
- LOC7494940 (amino acid transporter AVT1C)
- LOC7495107 (auxin transporter-like protein 3)
- LOC7497835 (probable GABA transporter 2)
- LOC7498172 (amino acid transporter AVT1I)
- Potri.002G080066
- Potri.002G233100
- Potri.010G136601

Solute transport > carrier-mediated transport > APC superfamily > APC family (26):
LOC7453661 LOC18096199 LOC7453913 LOC7459185 LOC7459184 LOC7481843 LOC18094550 LOC7483256 LOC7465065 LOC7473898 LOC127904208 LOC7482858 LOC7482130 LOC7490884 LOC7482378 LOC7475560 LOC7491615 LOC7466764 LOC18096896 Potri.002G078501 LOC7459118 LOC18096197 LOC7469625 LOC7497546 LOC7491909
LOC7457710

Solute transport > carrier-mediated transport > APC superfamily > borate transporter (BOR) (10):
LOC18105267, LOC7453771, LOC7458037, LOC7459009, LOC7471083, LOC7471572, LOC7478371, LOC7481425, LOC7486618, LOC7497637

Solute transport > carrier-mediated transport > APC superfamily > proton:urea symporter (DUR) (1):
LOC7491912

Solute transport > carrier-mediated transport > APC superfamily > aromatic amino acid transporter (HAAAP) (4):
LOC18094954 LOC18101371 LOC7458656 LOC7469866

Solute transport > carrier-mediated transport > APC superfamily > cation:chloride co-transporter (CCC) (2):
- LOC18103270 (cation-chloride cotransporter 1)
- LOC18095360 (cation-chloride cotransporter 1)

Identifier: 24.2.3
Parent bin: Solute transport > carrier-mediated transport
Child terms with annotated genes: Solute transport > carrier-mediated transport > APC superfamily > SulP family (19); Solute transport > carrier-mediated transport > APC superfamily > metal cation transporter (NRAMP) (7); Solute transport > carrier-mediated transport > APC superfamily > potassium cation transporter (HAK/KUP/KT) (26); Solute transport > carrier-mediated transport > APC superfamily > NCS-1 family (1); Solute transport > carrier-mediated transport > APC superfamily > NCS-2 family (18); Solute transport > carrier-mediated transport > APC superfamily > AAAP family (70); Solute transport > carrier-mediated transport > APC superfamily > APC family (26); Solute transport > carrier-mediated transport > APC superfamily > borate transporter (BOR) (10); Solute transport > carrier-mediated transport > APC superfamily > proton:urea symporter (DUR) (1); Solute transport > carrier-mediated transport > APC superfamily > aromatic amino acid transporter (HAAAP) (4); Solute transport > carrier-mediated transport > APC superfamily > cation:chloride co-transporter (CCC) (2)
